# Thiamine metabolism - Glutamicibacter ectropisis
KEGG pathway gey00730
Organism: Glutamicibacter ectropisis (Prokaryotes > Bacteria > Actinomycetota > Glutamicibacter)
Genes are placed on KEGG's reference pathway by orthology. The organism may not use every step.
Only part of this genome's gene assignments is listed here.
Class: Metabolism > Metabolism of cofactors and vitamins

## Thiamine salvage pathway, HMP/HET => TMP (module M00899, complete in this genome)
Step 1: 5-(2-Hydroxyethyl)-4-methylthiazole => 4-Methyl-5-(2-phosphooxyethyl)thiazole. ATP + 5-(2-Hydroxyethyl)-4-methylthiazole <=> ADP + 4-Methyl-5-(2-phosphooxyethyl)thiazole (R04448, EC 2.7.1.50). Catalysed by hydroxyethylthiazole kinase: thiM (QMQ05_00355).
Step 2: New starting compound: 4-Amino-5-hydroxymethyl-2-methylpyrimidine => 4-Amino-2-methyl-5-(phosphooxymethyl)pyrimidine. ATP + 4-Amino-5-hydroxymethyl-2-methylpyrimidine <=> ADP + 4-Amino-2-methyl-5-(phosphooxymethyl)pyrimidine (R03471, EC 2.7.1.49). Catalysed by hydroxymethylpyrimidine kinase / phosphomethylpyrimidine kinase / thiamine-phosphate diphosphorylase: thiD (QMQ05_00345).
Step 3: 4-Amino-2-methyl-5-(phosphooxymethyl)pyrimidine => 4-Amino-5-hydroxymethyl-2-methylpyrimidine diphosphate. ATP + 4-Amino-2-methyl-5-(phosphooxymethyl)pyrimidine <=> ADP + 4-Amino-5-hydroxymethyl-2-methylpyrimidine diphosphate (R04509, EC 2.7.4.7). Catalysed by hydroxymethylpyrimidine kinase / phosphomethylpyrimidine kinase / thiamine-phosphate diphosphorylase: thiD.
Step 4: 4-Amino-5-hydroxymethyl-2-methylpyrimidine diphosphate + 4-Methyl-5-(2-phosphooxyethyl)thiazole => Thiamin monophosphate. 4-Amino-5-hydroxymethyl-2-methylpyrimidine diphosphate + 4-Methyl-5-(2-phosphooxyethyl)thiazole <=> Diphosphate + Thiamin monophosphate (R03223, EC 2.5.1.3). Catalysed by thiamine-phosphate pyrophosphorylase: thiE (QMQ05_00350); hydroxymethylpyrimidine kinase / phosphomethylpyrimidine kinase / thiamine-phosphate diphosphorylase: thiD.

## Thiamine biosynthesis, archaea, AIR (+ NAD+) => TMP/TPP (module M00896, partly present)
Step 1: Glycine + NAD+ => ADP-5-ethyl-4-methylthiazole-2-carboxylate. Reaction R12026.
Step 2: ADP-5-ethyl-4-methylthiazole-2-carboxylate => 2-(2-Carboxy-4-methylthiazol-5-yl)ethyl phosphate. Reaction R10711.
Step 3: New starting compound: Aminoimidazole ribotide => 4-Amino-2-methyl-5-(phosphooxymethyl)pyrimidine. Aminoimidazole ribotide + S-Adenosyl-L-methionine <=> 4-Amino-2-methyl-5-(phosphooxymethyl)pyrimidine + 5'-Deoxyadenosine + L-Methionine + Formate + CO (R03472, EC 4.1.99.17). Catalysed by phosphomethylpyrimidine synthase: thiC (QMQ05_11875).
Step 4: 4-Amino-2-methyl-5-(phosphooxymethyl)pyrimidine => 4-Amino-5-hydroxymethyl-2-methylpyrimidine diphosphate. Reaction R04509 (thiD), as in step 3 of module M00899.
Step 5: 4-Amino-5-hydroxymethyl-2-methylpyrimidine diphosphate + 2-(2-Carboxy-4-methylthiazol-5-yl)ethyl phosphate => Thiamin monophosphate. 4-Amino-5-hydroxymethyl-2-methylpyrimidine diphosphate + 2-(2-Carboxy-4-methylthiazol-5-yl)ethyl phosphate <=> Thiamin monophosphate + Diphosphate + CO2 (R10712, EC 2.5.1.3). Catalysed by thiamine-phosphate pyrophosphorylase: thiE; hydroxymethylpyrimidine kinase / phosphomethylpyrimidine kinase / thiamine-phosphate diphosphorylase: thiD.
Step 6: Thiamin monophosphate => Thiamin diphosphate. ATP + Thiamin monophosphate <=> ADP + Thiamin diphosphate (R00617, EC 2.7.4.16). Catalysed by thiamine-monophosphate kinase: thiL (QMQ05_07075).

## Further reactions
* Glycine => Iminoglycine. Glycine + Oxygen <=> Iminoglycine + Hydrogen peroxide (R07463, EC 1.4.3.19). Catalysed by glycine oxidase: thiO (QMQ05_10790).
* Thiamin monophosphate => Thiamine. Thiamin monophosphate + H2O <=> Thiamine + Orthophosphate (R02135, EC 3.1.3.100). Catalysed by ribosome biogenesis GTPase / thiamine phosphate phosphatase: rsgA (QMQ05_05930).
* Thiamin diphosphate => Thiamin monophosphate. Thiamin diphosphate + H2O <=> Thiamin monophosphate + Orthophosphate (R00615, EC 3.6.1.-). Catalysed by ribosome biogenesis GTPase / thiamine phosphate phosphatase: rsgA.
* D-Glyceraldehyde 3-phosphate + Pyruvate => 1-Deoxy-D-xylulose 5-phosphate. Pyruvate + D-Glyceraldehyde 3-phosphate <=> 1-Deoxy-D-xylulose 5-phosphate + CO2 (R05636, EC 2.2.1.7). Catalysed by 1-deoxy-D-xylulose-5-phosphate synthase: dxs (QMQ05_09860).

## Modules complete in this genome
* Thiamine salvage pathway, HMP/HET => TMP (M00899)
